Non-phosphorylated Entner-Doudoroff pathway in Dokdonella koreensis DS-123

Genome GCF_001632775.1 (Gammaproteobacteria); 4 of 11 orthologous groups present.

- Gdh, Glucose 1-dehydrogenase (COG1063; EC 1.1.1.47): I596_RS09150 (WP_067646763.1, 340 aa)
- Gnl, Gluconolactonase (COG3386; EC 3.1.1.17): I596_RS01090 (WP_067642949.1, 336 aa), I596_RS08970 (WP_067646663.1, 511 aa), I596_RS17910 (WP_083965716.1, 2399 aa), I596_RS19060 (WP_067649908.1, 288 aa)
- CutA, Glyceraldehyde dehydrogenase large chain (COG1529; EC 1.2.99.8): I596_RS03935 (WP_083965729.1, 737 aa), I596_RS10590 (WP_067647487.1, 766 aa), I596_RS12850 (WP_067648629.1, 759 aa), I596_RS14230 (WP_083965600.1, 788 aa)
- CutC, Glyceraldehyde dehydrogenase small chain (COG2080; EC 1.2.99.8): I596_RS03940 (WP_269465538.1, 105 aa), I596_RS10595 (WP_067647490.1, 156 aa), I596_RS12855 (WP_083965558.1, 178 aa), I596_RS14235 (WP_067649296.1, 154 aa)
Not found in this genome: Gld (COG2303), GntK (COG3265), GntF (COG1070), Gad (COG4948), CutB (COG1319), GckA (COG2379), GarK (COG1929)
